Riboflavin biosynthesis in Methylophilus medardicus

Class: Cofactor biosynthesis. Proteins placed by automatic annotation (unreviewed entries).

Sub-pathway: 2-hydroxy-3-oxobutyl phosphate from D-ribulose 5-phosphate
Step 1 of 1: 3,4-dihydroxy-2-butanone-4-phosphate synthase (EC 4.1.99.12). Genes: ribB (FIU01_03915, A0A5B8CRE4)
  D-ribulose 5-phosphate = (2S)-2-hydroxy-3-oxobutyl phosphate + formate + H(+) [RHEA:18457]

Sub-pathway: 5-amino-6-(D-ribitylamino)uracil from GTP
Step 1 of 4: GTP cyclohydrolase II (EC 3.5.4.25). Genes: ribA (FIU01_07710, A0A5B8CSX8)
  GTP + 4 H2O = 2,5-diamino-6-hydroxy-4-(5-phosphoribosylamino)-pyrimidine + formate + 2 phosphate + 3 H(+) [RHEA:23704]
Step 2 of 4: diaminohydroxyphosphoribosylaminopyrimidine deaminase (EC 3.5.4.26); 5-amino-6-(5-phosphoribosylamino)uracil reductase (EC 1.1.1.193). Genes: ribD (FIU01_08880, A0A5B8CTM5)
  2,5-diamino-6-hydroxy-4-(5-phosphoribosylamino)-pyrimidine + H2O + H(+) = 5-amino-6-(5-phospho-D-ribosylamino)uracil + NH4(+) [RHEA:21868]
  5-amino-6-(5-phospho-D-ribitylamino)uracil + NADP(+) = 5-amino-6-(5-phospho-D-ribosylamino)uracil + NADPH + H(+) [RHEA:17845]

Sub-pathway: riboflavin from 2-hydroxy-3-oxobutyl phosphate and 5-amino-6-(D-ribitylamino)uracil
Step 1 of 2: 6,7-dimethyl-8-ribityllumazine synthase (EC 2.5.1.78). Genes: ribH (FIU01_10215, A0A5B8CVU9)
  (2S)-2-hydroxy-3-oxobutyl phosphate + 5-amino-6-(D-ribitylamino)uracil = 6,7-dimethyl-8-(1-D-ribityl)lumazine + phosphate + 2 H2O + H(+) [RHEA:26152]
